Organism: Aegilops tauschii
Source: MapMan bin assignment (PLAZA 5.0)

Genes assigned to this bin (1):
- AET1Gv20169800

MapMan bin: Chromatin organisation > post-translational histone modification > histone deacetylation > HD1 histone deacetylase family > class-I histone deacetylase activities > HDA9-PWR deacetylation complex > component PWR
Identifier: 12.3.2.1.1.1.2
Parent bin: Chromatin organisation > post-translational histone modification > histone deacetylation > HD1 histone deacetylase family > class-I histone deacetylase activities > HDA9-PWR deacetylation complex
